EMBL GEMs Gemmata obscuriglobus UQM 2246: Exchange and demand reactions
Organism: Gemmata obscuriglobus UQM 2246
127 reactions.

Boundary reactions, extracellular space, both ways: D-Glucose; H2O; 1,4-alpha-D-glucan; 2-Dehydro-D-gluconate; H+; 2-Phosphoglycolate; L-Leucine; Chloride; Acetaldehyde; N-Acetylmuramate; Phosphate; Adenosine; Ammonium; D-Alanine; L-Arginine; Allantoin; Fe3+; L-Lysine; Ornithine; L-Aspartate; Potassium; L-Proline; Cellobiose; Methanol; R R 2 3 Butanediol; Benzaldehyde; Benzoate; Calcium; Catechol; Choline sulfate; Citrate; Magnesium; Mn2+; Co2+; Zinc; Succinate; Formate; Cold adapted KDO(2)-lipid (A); CO2; Cu2+; O2; L-Glutamate; Cytidine; Diacetyl; Deoxyadenosine; Deoxycytidine; Dodecanoate (n-C12:0); D-Lactate; Dimethyl sulfide; Dimethyl sulfoxide; Deoxyuridine; D-Galacturonate; Octadecanoate (n-C18:0); Fe2+; D-Fructose; Fumarate; D-Glucose 1-phosphate; Alpha-D-Galactose 1-phosphate; L-Galactonate; D-Galactonate; D Galactarate; D-Galactarate; Galactitol; Reduced glutathione; D-Gluconate; D-Glucuronate; Beta-1,3/1,4-glucan (Barley, n=6, Glc beta1->3,4 Glc); Beta-1,3/1,4-glucan (Barley, n=4, Glc beta1->3,4 Glc); Glycolate; 4-Amino-4-deoxy-L-arabinose modified core oligosaccharide lipid A (G. metallireducens, variant 1); 4-Amino-4-deoxy-L-arabinose modified core oligosaccharide lipid A (G. metallireducens, variant 2); Oxidized glutathione; Hydrogen peroxide; Hydrogen sulfide; Protoheme; Hexanesulfonate; 4-Hydroxyphenylacetate; Taurine; KDO(2)-lipid IV(A); Lactose; KDO(2)-lipid (A); L-Lactate; Laminaribiose; Laminarin (n=30 repeat units, beta -1,3 glc); D-Malate; Two linked disacharide pentapeptide murein units (uncrosslinked, middle of chain); Two disacharide linked murein units, pentapeptide crosslinked tetrapeptide (A2pm->D-ala) (middle of chain); Three disacharide linked murein units (pentapeptide crosslinked tetrapeptide (A2pm->D-ala) tetrapeptide corsslinked tetrapeptide (A2pm->D-ala)) (middle of chain); Two disacharide linked murein units, tetrapeptide corsslinked tetrapeptide (A2pm->D-ala) (middle of chain); Three disacharide linked murein units (tetrapeptide crosslinked tetrapeptide (A2pm->D-ala) & tetrapeptide corsslinked tetrapeptide (A2pm->D-ala)) (middle of chain); Two linked disacharide pentapeptide and tetrapeptide murein units (uncrosslinked, middle of chain); Two linked disacharide tetrapeptide murein units (uncrosslinked, middle of chain); Two linked disacharide tetrapeptide and tripeptide murein units (uncrosslinked, middle of chain); Two linked disacharide pentapeptide and tripeptide murein units (uncrosslinked, middle of chain); Molybdate; Undecaprenyl-diphospho-N-acetylmuramoyl-(N-acetylglucosamine)-L-ala-D-glu-meso-2,6-diaminopimeloyl-D-ala-D-ala; Methanesulfonate; NMN; N Ribosylnicotinamide C11H15N2O5; Nitrate; Uridine; Undecaprenyl diphosphate galactose-rhamnose-mannose-abequose-acetyl; Phenylacetic acid; Phthiocerol dimycocerosate A (Mtb); Putrescine; Pyruvate; Sulfate; Spermidine; Salmochelin-S4-Fe-III; Salmochelin-S4; D-Sorbitol; Shikimate; Sulfur; D-tartrate; L-tartrate; Thymidine; Trehalose; Thiosulfate; Xanthosine; D-Xylose.

Boundary reactions, cytosol, leaves the system: 2-Octaprenyl-6-hydroxyphenol; P-Cresol; 4-Hydroxy-benzyl alcohol; 5'-deoxyribose; Aminoacetaldehyde; Bis-molybdopterin guanine dinucleotide; Siroheme.